PGSC0003DMG400008153 targets
Solanum tuberosum, PlantRegMap

Method: promoter scan with the factor's binding motif, no further support

Genes with the motif in their promoter (708):
GMP, PGSC0003DMG400000144, PGSC0003DMG400000221, PGSC0003DMG400000254, PGSC0003DMG400000317, PGSC0003DMG400000389, PGSC0003DMG400000393, PGSC0003DMG400000409, PGSC0003DMG400000416, PGSC0003DMG400000453, PGSC0003DMG400001032, PGSC0003DMG400001328, PGSC0003DMG400001371, PGSC0003DMG400001452, PGSC0003DMG400001524, PGSC0003DMG400001584, PGSC0003DMG400001607, PGSC0003DMG400001636, PGSC0003DMG400001833, PGSC0003DMG400001860, PGSC0003DMG400001967, PGSC0003DMG400001999, PGSC0003DMG400002035, PGSC0003DMG400002049, PGSC0003DMG400002069,
PGSC0003DMG400002074, PGSC0003DMG400002102, PGSC0003DMG400002165, PGSC0003DMG400002183, PGSC0003DMG400002200, PGSC0003DMG400002351, PGSC0003DMG400002403, PGSC0003DMG400002732, PGSC0003DMG400002761, PGSC0003DMG400002821, PGSC0003DMG400002851, PGSC0003DMG400002952, PGSC0003DMG400002953, PGSC0003DMG400002959, PGSC0003DMG400003013, PGSC0003DMG400003020, PGSC0003DMG400003069, PGSC0003DMG400003107, PGSC0003DMG400003236, PGSC0003DMG400003259, PGSC0003DMG400003555, PGSC0003DMG400003794, PGSC0003DMG400003811, PGSC0003DMG400003908, PGSC0003DMG400003934,
PGSC0003DMG400004045, PGSC0003DMG400004065, PGSC0003DMG400004083, PGSC0003DMG400004244, PGSC0003DMG400004519, PGSC0003DMG400004600, PGSC0003DMG400004754, PGSC0003DMG400004781, PGSC0003DMG400004814, PGSC0003DMG400004860, PGSC0003DMG400004872, PGSC0003DMG400004981, PGSC0003DMG400005002, PGSC0003DMG400005015, PGSC0003DMG400005016, PGSC0003DMG400005025, PGSC0003DMG400005057, PGSC0003DMG400005171, PGSC0003DMG400005295, PGSC0003DMG400005388, PGSC0003DMG400005616, PGSC0003DMG400005718, PGSC0003DMG400005746, PGSC0003DMG400005773, PGSC0003DMG400005839,
PGSC0003DMG400006056, PGSC0003DMG400006230, PGSC0003DMG400006317, PGSC0003DMG400006351, PGSC0003DMG400006468, PGSC0003DMG400006481, PGSC0003DMG400006643, PGSC0003DMG400006682, PGSC0003DMG400006780, PGSC0003DMG400006843, PGSC0003DMG400006904, PGSC0003DMG400006905, PGSC0003DMG400006945, PGSC0003DMG400006952, PGSC0003DMG400006975, PGSC0003DMG400007008, PGSC0003DMG400007049, PGSC0003DMG400007134, PGSC0003DMG400007180, PGSC0003DMG400007187, PGSC0003DMG400007273, PGSC0003DMG400007276, PGSC0003DMG400007640, PGSC0003DMG400007714, PGSC0003DMG400007880,
PGSC0003DMG400007892, PGSC0003DMG400007950, PGSC0003DMG400008064, PGSC0003DMG400008165, PGSC0003DMG400008227, PGSC0003DMG400008299, PGSC0003DMG400008352, PGSC0003DMG400008416, PGSC0003DMG400008521, PGSC0003DMG400008536, PGSC0003DMG400008580, PGSC0003DMG400008631, PGSC0003DMG400008694, PGSC0003DMG400008882, PGSC0003DMG400008982, PGSC0003DMG400009141, PGSC0003DMG400009181, PGSC0003DMG400009205, PGSC0003DMG400009296, PGSC0003DMG400009356, PGSC0003DMG400009362, PGSC0003DMG400009559, PGSC0003DMG400009708, PGSC0003DMG400009964, PGSC0003DMG400009968,
PGSC0003DMG400010050, PGSC0003DMG400010302, PGSC0003DMG400010351, PGSC0003DMG400010370, PGSC0003DMG400010418, PGSC0003DMG400010518, PGSC0003DMG400010550, PGSC0003DMG400010662, PGSC0003DMG400010664, PGSC0003DMG400010964, PGSC0003DMG400010965, PGSC0003DMG400010985, PGSC0003DMG400011024, PGSC0003DMG400011033, PGSC0003DMG400011081, PGSC0003DMG400011167, PGSC0003DMG400011179, PGSC0003DMG400011189, PGSC0003DMG400011279, PGSC0003DMG400011324, PGSC0003DMG400011515, PGSC0003DMG400011555, PGSC0003DMG400011929, PGSC0003DMG400012157, PGSC0003DMG400012158,
PGSC0003DMG400012185, PGSC0003DMG400012208, PGSC0003DMG400012270, PGSC0003DMG400012289, PGSC0003DMG400012398, PGSC0003DMG400012422, PGSC0003DMG400012488, PGSC0003DMG400012490, PGSC0003DMG400012491, PGSC0003DMG400012517, PGSC0003DMG400012565, PGSC0003DMG400012584, PGSC0003DMG400012682, PGSC0003DMG400012811, PGSC0003DMG400012816, PGSC0003DMG400012848, PGSC0003DMG400012856, PGSC0003DMG400012864, PGSC0003DMG400012953, PGSC0003DMG400013084, PGSC0003DMG400013162, PGSC0003DMG400013359, PGSC0003DMG400013389, PGSC0003DMG400013403, PGSC0003DMG400013451,
PGSC0003DMG400013460, PGSC0003DMG400013548, PGSC0003DMG400013558, PGSC0003DMG400013572, PGSC0003DMG400013618, PGSC0003DMG400013753, PGSC0003DMG400013825, PGSC0003DMG400013830, PGSC0003DMG400013840, PGSC0003DMG400013931, PGSC0003DMG400014103, PGSC0003DMG400014203, PGSC0003DMG400014251, PGSC0003DMG400014617, PGSC0003DMG400014761, PGSC0003DMG400014771, PGSC0003DMG400014772, PGSC0003DMG400014779, PGSC0003DMG400014787, PGSC0003DMG400014808, PGSC0003DMG400015017, PGSC0003DMG400015158, PGSC0003DMG400015184, PGSC0003DMG400015190, PGSC0003DMG400015252,
PGSC0003DMG400015410, PGSC0003DMG400015554, PGSC0003DMG400015614, PGSC0003DMG400015693, PGSC0003DMG400015830, PGSC0003DMG400016190, PGSC0003DMG400016488, PGSC0003DMG400016636, PGSC0003DMG400016654, PGSC0003DMG400016733, PGSC0003DMG400016786, PGSC0003DMG400016835, PGSC0003DMG400016973, PGSC0003DMG400017302, PGSC0003DMG400017335, PGSC0003DMG400017724, PGSC0003DMG400018110, PGSC0003DMG400018124, PGSC0003DMG400018235, PGSC0003DMG400018349, PGSC0003DMG400018400, PGSC0003DMG400018453, PGSC0003DMG400018651, PGSC0003DMG400018714, PGSC0003DMG400018817,
PGSC0003DMG400018829, PGSC0003DMG400019014, PGSC0003DMG400019030, PGSC0003DMG400019147, PGSC0003DMG400019202, PGSC0003DMG400019248, PGSC0003DMG400019251, PGSC0003DMG400019445, PGSC0003DMG400019494, PGSC0003DMG400019518, PGSC0003DMG400019586, PGSC0003DMG400019601, PGSC0003DMG400019627, PGSC0003DMG400019637, PGSC0003DMG400019657, PGSC0003DMG400019788, PGSC0003DMG400019921, PGSC0003DMG400020064, PGSC0003DMG400020103, PGSC0003DMG400020198, PGSC0003DMG400020210, PGSC0003DMG400020327, PGSC0003DMG400020370, PGSC0003DMG400020672, PGSC0003DMG400020673,
PGSC0003DMG400020802, PGSC0003DMG400020835, PGSC0003DMG400020869, PGSC0003DMG400020892, PGSC0003DMG400021006, PGSC0003DMG400021123, PGSC0003DMG400021154, PGSC0003DMG400021173, PGSC0003DMG400021224, PGSC0003DMG400021383, PGSC0003DMG400021397, PGSC0003DMG400021488, PGSC0003DMG400021508, PGSC0003DMG400021777, PGSC0003DMG400021855, PGSC0003DMG400022063, PGSC0003DMG400022116, PGSC0003DMG400022184, PGSC0003DMG400022196, PGSC0003DMG400022217, PGSC0003DMG400022358, PGSC0003DMG400022430, PGSC0003DMG400022476, PGSC0003DMG400022515, PGSC0003DMG400022516,
PGSC0003DMG400022518, PGSC0003DMG400022598, PGSC0003DMG400022758, PGSC0003DMG400022873, PGSC0003DMG400022928, PGSC0003DMG400023007, PGSC0003DMG400023039, PGSC0003DMG400023060, PGSC0003DMG400023158, PGSC0003DMG400023169, PGSC0003DMG400023378, PGSC0003DMG400023393, PGSC0003DMG400023413, PGSC0003DMG400023435, PGSC0003DMG400023554, PGSC0003DMG400023639, PGSC0003DMG400023659, PGSC0003DMG400023737, PGSC0003DMG400023789, PGSC0003DMG400023812, PGSC0003DMG400023997, PGSC0003DMG400024260, PGSC0003DMG400024270, PGSC0003DMG400024357, PGSC0003DMG400024470,
PGSC0003DMG400024487, PGSC0003DMG400024488, PGSC0003DMG400024559, PGSC0003DMG400025033, PGSC0003DMG400025036, PGSC0003DMG400025063, PGSC0003DMG400025146, PGSC0003DMG400025577, PGSC0003DMG400025622, PGSC0003DMG400025793, PGSC0003DMG400025825, PGSC0003DMG400025911, PGSC0003DMG400025912, PGSC0003DMG400025913, PGSC0003DMG400025961, PGSC0003DMG400025974, PGSC0003DMG400025976, PGSC0003DMG400026069, PGSC0003DMG400026112, PGSC0003DMG400026116, PGSC0003DMG400026254, PGSC0003DMG400026291, PGSC0003DMG400026294, PGSC0003DMG400026325, PGSC0003DMG400026393,
PGSC0003DMG400026426, PGSC0003DMG400026433, PGSC0003DMG400026440, PGSC0003DMG400026534, PGSC0003DMG400026652, PGSC0003DMG400026717, PGSC0003DMG400026745, PGSC0003DMG400027053, PGSC0003DMG400027109, PGSC0003DMG400027187, PGSC0003DMG400027238, PGSC0003DMG400027259, PGSC0003DMG400027289, PGSC0003DMG400027465, PGSC0003DMG400027513, PGSC0003DMG400027521, PGSC0003DMG400027591, PGSC0003DMG400027807, PGSC0003DMG400027910, PGSC0003DMG400027967, PGSC0003DMG400028202, PGSC0003DMG400028330, PGSC0003DMG400028406, PGSC0003DMG400028473, PGSC0003DMG400028521,
PGSC0003DMG400028575, PGSC0003DMG400028644, PGSC0003DMG400028840, PGSC0003DMG400028841, PGSC0003DMG400028842, PGSC0003DMG400028883, PGSC0003DMG400028971, PGSC0003DMG400028984, PGSC0003DMG400028991, PGSC0003DMG400029046, PGSC0003DMG400029068, PGSC0003DMG400029137, PGSC0003DMG400029167, PGSC0003DMG400029269, PGSC0003DMG400029272, PGSC0003DMG400029445, PGSC0003DMG400029590, PGSC0003DMG400029632, PGSC0003DMG400029694, PGSC0003DMG400029742, PGSC0003DMG400029750, PGSC0003DMG400029781, PGSC0003DMG400030095, PGSC0003DMG400030384, PGSC0003DMG400030424,
PGSC0003DMG400030504, PGSC0003DMG400030508, PGSC0003DMG400030541, PGSC0003DMG400030617, PGSC0003DMG400030971, PGSC0003DMG400031109, PGSC0003DMG400031113, PGSC0003DMG400031197, PGSC0003DMG400031219, PGSC0003DMG400031325, PGSC0003DMG400031326, PGSC0003DMG400031329, PGSC0003DMG400031398, PGSC0003DMG400031467, PGSC0003DMG400031518, PGSC0003DMG400031815, PGSC0003DMG400032101, PGSC0003DMG400032223, PGSC0003DMG400033060, PGSC0003DMG400033149, PGSC0003DMG400033154, PGSC0003DMG400033945, PGSC0003DMG400034334, PGSC0003DMG400034354, PGSC0003DMG400034368,
PGSC0003DMG400034563, PGSC0003DMG400034568, PGSC0003DMG400034652, PGSC0003DMG400034702, PGSC0003DMG400034737, PGSC0003DMG400034817, PGSC0003DMG400034825, PGSC0003DMG400034882, PGSC0003DMG400035037, PGSC0003DMG400035156, PGSC0003DMG400035285, PGSC0003DMG400035310, PGSC0003DMG400035355, PGSC0003DMG400035387, PGSC0003DMG400035438, PGSC0003DMG400035445, PGSC0003DMG400035447, PGSC0003DMG400035452, PGSC0003DMG400035479, PGSC0003DMG400035483, PGSC0003DMG400035516, PGSC0003DMG400035522, PGSC0003DMG400035610, PGSC0003DMG400035613, PGSC0003DMG400035673,
PGSC0003DMG400035721, PGSC0003DMG400035859, PGSC0003DMG400035949, PGSC0003DMG400035980, PGSC0003DMG400036065, PGSC0003DMG400036082, PGSC0003DMG400036090, PGSC0003DMG400036321, PGSC0003DMG400036333, PGSC0003DMG400036352, PGSC0003DMG400036395, PGSC0003DMG400036396, PGSC0003DMG400036440, PGSC0003DMG400036445, PGSC0003DMG400036501, PGSC0003DMG400036549, PGSC0003DMG400036559, PGSC0003DMG400036560, PGSC0003DMG400036638, PGSC0003DMG400036779, PGSC0003DMG400036834, PGSC0003DMG400036992, PGSC0003DMG400037019, PGSC0003DMG400037125, PGSC0003DMG400037132,
PGSC0003DMG400037301, PGSC0003DMG400037313, PGSC0003DMG400037430, PGSC0003DMG400037442, PGSC0003DMG400037451, PGSC0003DMG400037677, PGSC0003DMG400037713, PGSC0003DMG400037722, PGSC0003DMG400037879, PGSC0003DMG400037910, PGSC0003DMG400037912, PGSC0003DMG400037929, PGSC0003DMG400037937, PGSC0003DMG400037949, PGSC0003DMG400038022, PGSC0003DMG400038066, PGSC0003DMG400038126, PGSC0003DMG400038159, PGSC0003DMG400038280, PGSC0003DMG400038390, PGSC0003DMG400038396, PGSC0003DMG400038436, PGSC0003DMG400038526, PGSC0003DMG400038536, PGSC0003DMG400038615,
PGSC0003DMG400038645, PGSC0003DMG400038676, PGSC0003DMG400038763, PGSC0003DMG400038773, PGSC0003DMG400038857, PGSC0003DMG400038880, PGSC0003DMG400038938, PGSC0003DMG400038990, PGSC0003DMG400039098, PGSC0003DMG400039140, PGSC0003DMG400039252, PGSC0003DMG400039270, PGSC0003DMG400039310, PGSC0003DMG400039323, PGSC0003DMG400039328, PGSC0003DMG400039427, PGSC0003DMG400039434, PGSC0003DMG400039495, PGSC0003DMG400039585, PGSC0003DMG400039669, PGSC0003DMG400039712, PGSC0003DMG400039744, PGSC0003DMG400039749, PGSC0003DMG400039758, PGSC0003DMG400039780,
PGSC0003DMG400039867, PGSC0003DMG400039918, PGSC0003DMG400039954, PGSC0003DMG400039987, PGSC0003DMG400040029, PGSC0003DMG400040201, PGSC0003DMG400040205, PGSC0003DMG400040231, PGSC0003DMG400040234, PGSC0003DMG400040328, PGSC0003DMG400040353, PGSC0003DMG400040357, PGSC0003DMG400040499, PGSC0003DMG400040665, PGSC0003DMG400040688, PGSC0003DMG400040754, PGSC0003DMG400040895, PGSC0003DMG400040938, PGSC0003DMG400040946, PGSC0003DMG400041006, PGSC0003DMG400041037, PGSC0003DMG400041049, PGSC0003DMG400041120, PGSC0003DMG400041144, PGSC0003DMG400041232,
PGSC0003DMG400041233, PGSC0003DMG400041285, PGSC0003DMG400041314, PGSC0003DMG400041327, PGSC0003DMG400041389, PGSC0003DMG400041467, PGSC0003DMG400041508, PGSC0003DMG400041543, PGSC0003DMG400041578, PGSC0003DMG400041610, PGSC0003DMG400041655, PGSC0003DMG400041824, PGSC0003DMG400041881, PGSC0003DMG400041884, PGSC0003DMG400041895, PGSC0003DMG400042058, PGSC0003DMG400042106, PGSC0003DMG400042170, PGSC0003DMG400042190, PGSC0003DMG400042196, PGSC0003DMG400042236, PGSC0003DMG400042270, PGSC0003DMG400042345, PGSC0003DMG400042394, PGSC0003DMG400042455,
PGSC0003DMG400042596, PGSC0003DMG400042603, PGSC0003DMG400042640, PGSC0003DMG400042710, PGSC0003DMG400042771, PGSC0003DMG400042819, PGSC0003DMG400042891, PGSC0003DMG400042908, PGSC0003DMG400042986, PGSC0003DMG400043043, PGSC0003DMG400043124, PGSC0003DMG400043154, PGSC0003DMG400043179, PGSC0003DMG400043226, PGSC0003DMG400043408, PGSC0003DMG400043431, PGSC0003DMG400043448, PGSC0003DMG400043461, PGSC0003DMG400043480, PGSC0003DMG400043491, PGSC0003DMG400043574, PGSC0003DMG400043608, PGSC0003DMG400043628, PGSC0003DMG400043677, PGSC0003DMG400043728,
PGSC0003DMG400043779, PGSC0003DMG400043889, PGSC0003DMG400044058, PGSC0003DMG400044172, PGSC0003DMG400044219, PGSC0003DMG400044381, PGSC0003DMG400044398, PGSC0003DMG400044498, PGSC0003DMG400044514, PGSC0003DMG400044606, PGSC0003DMG400044621, PGSC0003DMG400044626, PGSC0003DMG400044630, PGSC0003DMG400044635, PGSC0003DMG400044663, PGSC0003DMG400044669, PGSC0003DMG400044773, PGSC0003DMG400044845, PGSC0003DMG400044893, PGSC0003DMG400044919, PGSC0003DMG400044924, PGSC0003DMG400044961, PGSC0003DMG400044987, PGSC0003DMG400045032, PGSC0003DMG400045063,
PGSC0003DMG400045078, PGSC0003DMG400045170, PGSC0003DMG400045228, PGSC0003DMG400045252, PGSC0003DMG400045274, PGSC0003DMG400045277, PGSC0003DMG400045337, PGSC0003DMG400045341, PGSC0003DMG400045346, PGSC0003DMG400045360, PGSC0003DMG400045449, PGSC0003DMG400045537, PGSC0003DMG400045575, PGSC0003DMG400045598, PGSC0003DMG400045700, PGSC0003DMG400045743, PGSC0003DMG400045783, PGSC0003DMG400045795, PGSC0003DMG400045908, PGSC0003DMG400046013, PGSC0003DMG400046055, PGSC0003DMG400046094, PGSC0003DMG400046111, PGSC0003DMG400046114, PGSC0003DMG400046206,
PGSC0003DMG400046220, PGSC0003DMG400046234, PGSC0003DMG400046357, PGSC0003DMG400046430, PGSC0003DMG400046468, PGSC0003DMG400046493, PGSC0003DMG400046626, PGSC0003DMG400046631, PGSC0003DMG400046698, PGSC0003DMG400046701, PGSC0003DMG400046736, PGSC0003DMG400046841, PGSC0003DMG400046950, PGSC0003DMG400046956, PGSC0003DMG400046973, PGSC0003DMG400046986, PGSC0003DMG400047019, PGSC0003DMG400047037, PGSC0003DMG400047096, PGSC0003DMG400047132, PGSC0003DMG400047256, PGSC0003DMG400047310, PGSC0003DMG400047341, PGSC0003DMG401000201, PGSC0003DMG401001984,
PGSC0003DMG401002106, PGSC0003DMG401002542, PGSC0003DMG401004219, PGSC0003DMG401004281, PGSC0003DMG401004978, PGSC0003DMG401005259, PGSC0003DMG401005796, PGSC0003DMG401008288, PGSC0003DMG401011292, PGSC0003DMG401012173, PGSC0003DMG401017925, PGSC0003DMG401017944, PGSC0003DMG401018597, PGSC0003DMG401022133, PGSC0003DMG401022784, PGSC0003DMG401023899, PGSC0003DMG401025314, PGSC0003DMG401025908, PGSC0003DMG401026555, PGSC0003DMG401028329, PGSC0003DMG401028683, PGSC0003DMG401030323, PGSC0003DMG401032252, PGSC0003DMG401032501, PGSC0003DMG402001159,
PGSC0003DMG402001610, PGSC0003DMG402002623, PGSC0003DMG402004603, PGSC0003DMG402005938, PGSC0003DMG402008881, PGSC0003DMG402009187, PGSC0003DMG402009815, PGSC0003DMG402011292, PGSC0003DMG402011536, PGSC0003DMG402012897, PGSC0003DMG402014160, PGSC0003DMG402014608, PGSC0003DMG402016272, PGSC0003DMG402016615, PGSC0003DMG402017590, PGSC0003DMG402018696, PGSC0003DMG402020444, PGSC0003DMG402021491, PGSC0003DMG402023672, PGSC0003DMG402023866, PGSC0003DMG402025318, PGSC0003DMG402025920, PGSC0003DMG402026555, PGSC0003DMG402027256, PGSC0003DMG402027557,
PGSC0003DMG402028528, PGSC0003DMG403011252, PGSC0003DMG403018293, PGSC0003DMG403018633, PGSC0003DMG403025662, PGSC0003DMG404026043, SHKA, StLTSR
